Organism: Haloquadratum walsbyi C23 DSM 16854 C23, genome GCF_000237865.1 (Euryarchaeota); 3 of 7 orthologous groups of one pathway present.

- Dcd, dCTP deaminase (COG0717; EC 3.5.4.13): HQRW_RS01455 (WP_011570566.1, 206 aa), HQRW_RS11830 (WP_014556773.1, 157 aa)
  dCTP + H2O + H(+) = dUTP + NH4(+)
- ThyA, Thymidylate synthase (COG0207; EC 2.1.1.45): HQRW_RS07795 (WP_014556169.1, 336 aa)
  dUMP + (6R)-5,10-methylene-5,6,7,8-tetrahydrofolate = 7,8-dihydrofolate + dTMP
- Tmk, Thymidylate kinase (COG0125; EC 2.7.4.9): HQRW_RS12000 (WP_014556798.1, 213 aa)
  dTMP + ATP = dTDP + ADP
Not found in this genome: NrdD (COG1328), Dut (COG0756), Dut2 (COG4508), ThyX (COG1351)

Pathway or system: Thymidylate biosynthesis.
